Inositol phosphate metabolism

Organism: Saccharomyces cerevisiae
Source: Reactome R-SCE-1483249; GO: inositol phosphate metabolic process (GO:0043647)

Inferred computationally, by protein orthology, from the curated human pathway; names of forms and residue numbers follow that pathway's proteins.

References, PMID: 20414202, 16781889, 20359876, 11331907, 17943301

Parent pathway: Metabolism
Child pathways:
- Synthesis of pyrophosphates in the cytosol
- Synthesis of IP3 and IP4 in the cytosol
- Synthesis of IPs in the nucleus
- Synthesis of IP2, IP, and Ins in the cytosol

Participating genes (sub-pathways included) (12): ARG82, DDP1, INM1, INM2, INO1, INP52, INP53, INP54, KCS1, PLC1, TEP1, VIP1